MapMan bin: Protein biosynthesis > ribosome biogenesis > small ribosomal subunit (SSU) > SSU proteome > component RPS5
Species: Zea mays
Database: MapMan bin assignment (PLAZA 5.0)
Identifier: 17.1.3.1.6
Parent bin: Protein biosynthesis > ribosome biogenesis > small ribosomal subunit (SSU) > SSU proteome

Genes assigned to this bin (2):
- LOC100193556 (40S ribosomal protein S5-like)
- LOC100193240 (40S ribosomal protein S5)
